Fatty acid biosynthesis in Moraxella caviae

Class: Lipid metabolism. Proteins placed by automatic annotation (unreviewed entries).

Member: enoyl-[acyl-carrier-protein] reductase (NADH) (EC 1.3.1.9). Genes: B0181_05950 (A0A1T0A2H8)
  a 2,3-saturated acyl-[ACP] + NAD(+) = a (2E)-enoyl-[ACP] + NADH + H(+) [RHEA:10240]
Member: 3-oxoacyl-[acyl-carrier-protein] reductase (EC 1.1.1.100). Genes: fabG (B0181_08555, A0A1S9ZZD1)
  a (3R)-hydroxyacyl-[ACP] + NADP(+) = a 3-oxoacyl-[ACP] + NADPH + H(+) [RHEA:17397]
Member: beta-ketoacyl-[acyl-carrier-protein] synthase I (EC 2.3.1.41); beta-ketoacyl-[acyl-carrier-protein] synthase II (EC 2.3.1.179). Genes: B0181_08645 (A0A1S9ZXL1)
  a fatty acyl-[ACP] + malonyl-[ACP] + H(+) = a 3-oxoacyl-[ACP] + holo-[ACP] + CO2 [RHEA:22836]
  (9Z)-hexadecenoyl-[ACP] + malonyl-[ACP] + H(+) = 3-oxo-(11Z)-octadecenoyl-[ACP] + holo-[ACP] + CO2 [RHEA:55040]
Other members. Genes: B0181_09725 (A0A1S9ZW56), acpP (B0181_08545, A0A1S9ZXX1), B0181_05385 (A0A1T0A2U4)
